Cationic antimicrobial peptide (CAMP) resistance - Glaesserella parasuis SH0165
KEGG pathway hap01503
Organism: Glaesserella parasuis SH0165 (Prokaryotes > Bacteria > other Gammaproteobacteria > Glaesserella)
Projected from a reference pathway through KEGG orthologs, so not all of it need apply to this organism.
Class: Human Diseases > Drug resistance: antimicrobial

[Interactions and regulation (reference wiring, genes placed by orthology)]
sapA binds sapB.
sapD binds sapB.
sapF binds sapC.
nlpE activates cpxA.
cpxA activates cpxR.
cpxR induces expression of amiB and dsbA/HAPS_1551 [dsbA].
acrA binds acrB.
lpxA activates KDO2-lipid A.

[Genes]
lpxA (HAPS_1270): UDP-N-acetylglucosamine acyltransferase [K00677; EC 2.3.1.129]
amiB (HAPS_2203): N-acetylmuramoyl-L-alanine amidase [K01448; EC 3.5.1.28]
acrA (HAPS_0032): possible acridine efflux pump AcrA, RND efflux membrane-fusion protein [K03585]
HAPS_1551: thiol disulfide oxidoreductase [K03673; EC 1.8.4.15]
dsbA (HAPS_1807): Thiol:disulfide interchange protein dsbA precursor [K03673; EC 1.8.4.15]
nlpE (HAPS_0229): copper homeostasis protein (lipoprotein) [K06079]
cpxA (HAPS_0340): two-component sensor protein/signal transduction histidine kinase [K07640; EC 2.7.13.3]
cpxR (HAPS_0341): two-component system, OmpR family, response regulator CpxR [K07662]
acrB (HAPS_0031): acriflavine resistance protein, cation/multidrug efflux pump [K18138]
sapA (HAPS_1205): peptide transport periplasmic protein SapA [K19226]
sapB (HAPS_1206): peptide transport system permease protein SapB [K19227]
sapC (HAPS_2233): peptide transport system permease protein [K19228]
sapD (HAPS_2234): peptide transport system ATP-binding protein [K19229]
sapF (HAPS_2134): peptide transport system ATP-binding protein SapF [K19230]
